Pathway: Secondary bile acid biosynthesis - Brevundimonas naejangsanensis
KEGG pathway bne00121
Organism: Brevundimonas naejangsanensis (Prokaryotes > Bacteria > Alphaproteobacteria > Brevundimonas)
Derived from the reference map by orthology, which does not show that the pathway is active here.
Class: Metabolism > Lipid metabolism

Genes
  DA69_08650: 7-alpha-hydroxysteroid dehydrogenase [K00076; EC 1.1.1.159]
  DA69_06025: acid--CoA ligase [K15868; EC 6.2.1.7]
